Adenosylcobalamin biosynthesis in Bacteroides pyogenes

Class: Cofactor biosynthesis. Proteins placed by automatic annotation (unreviewed entries).

Sub-pathway: cob(II)yrinate a,c-diamide from sirohydrochlorin (anaerobic route)
Step 6 of 10: cobalt-precorrin-5B (C(1))-methyltransferase (EC 2.1.1.195). Genes: cbiD (FNJ60_09190, A0A5D3FI81)
  Co-precorrin-5B + S-adenosyl-L-methionine = Co-precorrin-6A + S-adenosyl-L-homocysteine [RHEA:26285]
Step 10 of 10: cobyrinate a,c-diamide synthase (glutamine-hydrolyzing) (EC 6.3.5.11). Genes: cbiA (FNJ60_09240, A0A5D3EB31)
  cob(II)yrinate + 2 L-glutamine + 2 ATP + 2 H2O = cob(II)yrinate a,c diamide + 2 L-glutamate + 2 ADP + 2 phosphate + 2 H(+) [RHEA:26289]

Sub-pathway: adenosylcobalamin from cob(II)yrinate a,c-diamide
Step 2 of 7: corrinoid adenosyltransferase (EC 2.5.1.17). Genes: FNJ60_00970 (A0A5D3FUF2)
  2 cob(II)yrinate a,c diamide + reduced [electron-transfer flavoprotein] + 2 ATP = 2 adenosylcob(III)yrinate a,c-diamide + 2 triphosphate + oxidized [electron-transfer flavoprotein] + 3 H(+) [RHEA:11528]
  2 cob(II)alamin + reduced [electron-transfer flavoprotein] + 2 ATP = 2 adenosylcob(III)alamin + 2 triphosphate + oxidized [electron-transfer flavoprotein] + 3 H(+) [RHEA:28671]
Step 2 of 7: corrinoid adenosyltransferase (EC 2.5.1.17). Genes: FNJ60_09245 (A0A5D3EAF7)
  2 cob(II)alamin + reduced [electron-transfer flavoprotein] + 2 ATP = 2 adenosylcob(III)alamin + 2 triphosphate + oxidized [electron-transfer flavoprotein] + 3 H(+) [RHEA:28671]
  2 cob(II)yrinate a,c diamide + reduced [electron-transfer flavoprotein] + 2 ATP = 2 adenosylcob(III)yrinate a,c-diamide + 2 triphosphate + oxidized [electron-transfer flavoprotein] + 3 H(+) [RHEA:11528]
Step 5 of 7: adenosylcobinamide-phosphate guanylyltransferase (EC 2.7.7.62); adenosylcobinamide kinase (EC 2.7.1.156). Genes: cobU (FNJ60_09280, A0A5D3FGY7)
  adenosylcob(III)inamide phosphate + GTP + H(+) = adenosylcob(III)inamide-GDP + diphosphate [RHEA:22712]
  adenosylcob(III)inamide + GTP = adenosylcob(III)inamide phosphate + GDP + H(+) [RHEA:15765]
  adenosylcob(III)inamide + ATP = adenosylcob(III)inamide phosphate + ADP + H(+) [RHEA:15769]
Step 7 of 7: adenosylcobinamide-GDP ribazoletransferase (EC 2.7.8.26). Genes: cobS (FNJ60_09270, A0A5D3EBH6)
  alpha-ribazole 5'-phosphate + adenosylcob(III)inamide-GDP = adenosylcob(III)alamin 5'-phosphate + GMP + H(+) [RHEA:23560]
  alpha-ribazole + adenosylcob(III)inamide-GDP = adenosylcob(III)alamin + GMP + H(+) [RHEA:16049]

Not placed at a step:
Other members. Genes: cobD (FNJ60_09260, A0A5D3EC33), cbiE (FNJ60_09235, A0A5D3EC57), cobJ (FNJ60_09230, A0A5D3EC94), cobQ (FNJ60_09250, A0A5D3FHA0), cobM (FNJ60_09195, A0A5D3FHA9)
